MapMan bin: Protein biosynthesis > translation elongation > eEF1 aminoacyl-tRNA binding factor activity > aminoacyl-tRNA binding factor (eEF1A)
Species: Punica granatum
Database: MapMan bin assignment (PLAZA 5.0)
Identifier: 17.5.1.1
Parent bin: Protein biosynthesis > translation elongation > eEF1 aminoacyl-tRNA binding factor activity

Genes assigned to this bin (7):
PGR044G0520, PGR044G0524, PGR044G0635, PGR044G1091, PGR142G2494, PGR142G3227, PGR142G3658
